Aeromonadaceae.ensembl (danielriosgarza/NutritionOrNature): Valine, leucine and isoleucine degradation
Organism: Aeromonas cavernicola
24 reactions and 24 genes.
The model file names no subsystems; reactions are grouped by the subsystem or pathway that their identifiers have in BiGG, VMH, KEGG or MetaCyc, so a group may be only a fragment of its pathway.

reaction | equation | compartment | EC | gene rule | PMID
rxn02933_c: (2S,3S)-3-hydroxy-2-methylbutanoyl-CoA:NAD+ oxidoreductase | 2-methyl-3-hydroxy-butyryl-CoA + NAD <-> NADH + H+ + 2-Methylacetoacetyl-CoA | cytosol | 1.1.1.178, 1.1.1.35 | 1006623.3.peg.1801 or 1006623.3.peg.2749 or 1006623.3.peg.1565 or 1006623.3.peg.1565 or 1006623.3.peg.2749 or 1006623.3.peg.1801 | -
rxn00676_c: acetyl-CoA:propanoyl-CoA 2-C-acetyltransferase | Acetyl-CoA + Propionyl-CoA <-> CoA + 2-Methylacetoacetyl-CoA | cytosol | 2.3.1.16, 2.3.1.9 | 1006623.3.peg.1285 or 1006623.3.peg.1566 or 1006623.3.peg.2750 | -
rxn01925_c: 2-methylpropanoyl-CoA:enzyme N6-(dihydrolipoyl)lysine S-(2-methylpropanoyl)transferase | Isobutyryl-CoA + Dihydrolipoamide <-> CoA + S-(2-Methylpropionyl)-dihydrolipoamide | cytosol | 2.3.1.168 | 1006623.3.peg.2254 | -
rxn07431_c: rxn07431 | Lipoamide + 2-Methyl-1-hydroxypropyl-TPP <-> S-(2-Methylpropionyl)-dihydrolipoamide + TPP | cytosol | 1.2.4.4 | 1006623.3.peg.2252 and 1006623.3.peg.2253 | -
rxn07434_c: rxn07434 | 3MOP + TPP + H+ <-> CO2 + 2-Methyl-1-hydroxybutyl-TPP | cytosol | 1.2.4.4 | 1006623.3.peg.2253 and 1006623.3.peg.2252 | -
rxn07435_c: rxn07435 | Lipoamide + 2-Methyl-1-hydroxybutyl-TPP <-> S-(2-Methylbutanoyl)-dihydrolipoamide-E + TPP | cytosol | 1.2.4.4 | 1006623.3.peg.2252 and 1006623.3.peg.2253 | -
rxn07433_c: rxn07433 | Lipoamide + 3-Methyl-1-hydroxybutyl-TPP <-> TPP + S-(3-Methylbutanoyl)-dihydrolipoamide-E | cytosol | 1.2.4.4 | 1006623.3.peg.2253 and 1006623.3.peg.2252 | -
rxn07430_c: rxn07430 | 3-Methyl-2-oxobutanoate + TPP + H+ -> 2-Methyl-1-hydroxypropyl-TPP + CO2 | cytosol | 1.2.4.4 | 1006623.3.peg.2253 and 1006623.3.peg.2252 | -
rxn07432_c: rxn07432 | H+ + TPP + 4MOP -> 3-Methyl-1-hydroxybutyl-TPP + CO2 | cytosol | 1.2.4.4 | 1006623.3.peg.2252 and 1006623.3.peg.2253 | -
rxn06586_c: 3-methylbutanoyl-CoA:enzyme N6-(dihydrolipoyl)lysine S-(3-methylbutanoyl)transferase | Dihydrolipoamide + Isovaleryl-CoA <-> CoA + S-(3-Methylbutanoyl)-dihydrolipoamide-E | cytosol | 2.3.1.168 | 1006623.3.peg.2254 | -
rxn06335_c: (S)-2-methylbutanoyl-CoA:enzyme N6-(dihydrolipoyl)lysine S-(2-methylbutanoyl)transferase | 2-Methylbutyryl-CoA + Dihydrolipoamide <-> CoA + S-(2-Methylbutanoyl)-dihydrolipoamide-E | cytosol | 2.3.1.168 | 1006623.3.peg.2254 | -
rxn01504_c: (S)-3-Hydroxy-3-methylglutaryl-CoA hydro-lyase (trans-3-methylglutaconyl-CoA-forming) | HMG-CoA <-> 3-Methylglutaconyl-CoA + H2O | cytosol | 4.2.1.18 | 1006623.3.peg.2020 or 1006623.3.peg.2020 | -
rxn02889_c: 3-Methylcrotonoyl-CoA:carbon-dioxide ligase (ADP-forming) | ATP + Dimethylacryloyl-CoA + H2CO3 <-> H+ + ADP + Phosphate + 3-Methylglutaconyl-CoA | cytosol | 6.4.1.4 | 1006623.3.peg.2021 or 1006623.3.peg.2019 or 1006623.3.peg.1848 or 1006623.3.peg.1988 | -
rxn01575_c: L-Isoleucine:2-oxoglutarate aminotransferase | 2-Oxoglutarate + L-Isoleucine <-> L-Glutamate + 3MOP | cytosol | 2.6.1.42 | 1006623.3.peg.736 | -
rxn00903_c: L-Valine:2-oxoglutarate aminotransferase | L-Valine + 2-Oxoglutarate <-> 3-Methyl-2-oxobutanoate + L-Glutamate | cytosol | 2.6.1.42, 2.6.1.6 | 1006623.3.peg.736 | -
rxn00806_c: L-Leucine:2-oxoglutarate aminotransferase | L-Leucine + 2-Oxoglutarate <-> 4MOP + L-Glutamate | cytosol | 2.6.1.42, 2.6.1.6, 2.6.1.67 | 1006623.3.peg.736 | -
rxn02949_c: (S)-3-Hydroxyisobutyryl-CoA hydro-lyase | Methacrylyl-CoA + H2O <-> (S)-3-Hydroxyisobutyryl-CoA | cytosol | 4.2.1.17 | 1006623.3.peg.1565 or 1006623.3.peg.1801 or 1006623.3.peg.1006 or 1006623.3.peg.2749 | -
rxn03433_c: (S)-3-Hydroxyisobutyryl-CoA hydrolase | (S)-3-Hydroxyisobutyryl-CoA + H2O -> CoA + H+ + 3-Hydroxyisobutyrate | cytosol | 3.1.2.4 | 1006623.3.peg.1845 or 1006623.3.peg.1845 | -
rxn02934_c: (2S,3S)-3-Hydroxy-2-methylbutanoyl-CoA hydro-liase | 2-methyl-3-hydroxy-butyryl-CoA <-> H2O + Tiglyl-CoA | cytosol | 4.2.1.17 | 1006623.3.peg.1006 or 1006623.3.peg.1801 or 1006623.3.peg.2749 or 1006623.3.peg.1565 | -
rxn01996_c: Methylmalonyl-CoA epimerase | L-methylmalonyl-CoA <-> D-methylmalonyl-CoA | cytosol | 5.1.99.1 | 1006623.3.peg.3401 | -
rxn02866_c: 3-Methylbutanoyl-CoA:(acceptor) 2,3-oxidoreductase | FADH2 + Dimethylacryloyl-CoA -> H+ + FAD + Isovaleryl-CoA | cytosol | 1.3.8.4, 1.3.99.10, 1.3.99.3 | 1006623.3.peg.1847 | -
rxn02925_c: L-Alanine:3-oxopropanoate aminotransferase | 3-Oxo-2-methylpropanoate + L-Alanine <-> L-3-Amino-isobutyrate + Pyruvate | cytosol | 2.6.1.18 | 1006623.3.peg.2411 or 1006623.3.peg.928 | -
rxn00807_c: (2S)-alpha-Leucine 2,3-aminomutase | L-Leucine <-> L-beta-Leucine | cytosol | 5.4.3.7 | 1006623.3.peg.1512 or 1006623.3.peg.3903 | -
rxn00602_c: (R)-Methylmalonyl-CoA CoA-carbonylmutase | L-methylmalonyl-CoA <-> Succinyl-CoA | cytosol | 5.4.99.2 | 1907416.3.peg.1635 | -

Genes: 1006623.3.peg.2252, 1006623.3.peg.2253, 1006623.3.peg.1845, 1006623.3.peg.1801, 1006623.3.peg.2749, 1006623.3.peg.1565, 1006623.3.peg.2254, 1006623.3.peg.2020, 1006623.3.peg.736, 1006623.3.peg.1006, 1006623.3.peg.3401, 1006623.3.peg.1847, 1006623.3.peg.2411, 1006623.3.peg.928, 1006623.3.peg.2021, 1006623.3.peg.2019, 1006623.3.peg.1848, 1006623.3.peg.1988, 1006623.3.peg.1512, 1006623.3.peg.3903, 1006623.3.peg.1285, 1006623.3.peg.1566, 1006623.3.peg.2750, 1907416.3.peg.1635